Glycine biosynthesis in Mycoavidus cysteinexigens

Class: Amino-acid biosynthesis. Proteins placed by automatic annotation (unreviewed entries).

Sub-pathway: glycine from L-serine
Step 1 of 1: glycine hydroxymethyltransferase (EC 2.1.2.1). Genes: glyA (MCB1EB_1789, A0A2Z6EWW9)
  (6R)-5,10-methylene-5,6,7,8-tetrahydrofolate + glycine + H2O = (6S)-5,6,7,8-tetrahydrofolate + L-serine [RHEA:15481]
